One subsystem of Gut microbiome atlas model msp_1371, a genome-scale metabolic model of unclassified Muribaculaceae (metagenomic species pangenome msp_1371): 8 reactions.
The model file names no subsystems; reactions are grouped by the subsystem or pathway that their identifiers have in BiGG, VMH, KEGG or MetaCyc, so a group may be only a fragment of its pathway.

1. ATP:D-ribose 5-phosphotransferase, EC 2.7.1.15
   ATP + D-Ribose → ADP + ribose-5-phosphate  (cytosol)

2. ATP:D-ribose-5-phosphate pyrophosphotransferase, EC 2.7.6.1
   ATP + ribose-5-phosphate → AMP + PRPP  (cytosol)

3. D-Ribose-5-phosphate ketol-isomerase, EC 5.3.1.6
   ribose-5-phosphate ⇌ D-Ribulose5-phosphate  (cytosol)

4. D-Ribose 1,5-phosphomutase, EC 5.4.2.2, 5.4.2.7
   Ribose 1-phosphate ⇌ ribose-5-phosphate  (cytosol)

5. 2-Deoxy-D-ribose-5-phosphate acetaldehyde-lyase, EC 4.1.2.4
   deoxyribose-5-phosphate ⇌ Acetaldehyde + Glyceraldehyde3-phosphate  (cytosol)

6. Sedoheptulose-7-phosphate:D-glyceraldehyde-3-phosphate, EC 2.2.1.1
   Glyceraldehyde3-phosphate + Sedoheptulose7-phosphate → ribose-5-phosphate + D-Xylulose5-phosphate  (cytosol)

7. D-Glucono-1,5-lactone lactonohydrolase, EC 3.1.1.17
   H2O + Gluconolactone → H+ + GLCN  (cytosol)

8. glycerate kinase, EC 2.7.1.31
   ATP + Glycerate → ADP + 2-Phospho-D-glycerate  (cytosol)

Subsystem: Pentose phosphate pathway